# Caprolactam degradation - Polymorphum gilvum
KEGG pathway pgv00930
Organism: Polymorphum gilvum (Prokaryotes > Bacteria > Alphaproteobacteria > Polymorphum)
Genes are placed on KEGG's reference pathway by orthology. The organism may not use every step.
Class: Metabolism > Xenobiotics biodegradation and metabolism

## Reactions
Adipyl-CoA => 5-Carboxy-2-pentenoyl-CoA. Adipyl-CoA + FAD <=> 5-Carboxy-2-pentenoyl-CoA + FADH2 (R06943, EC 1.3.99.-). Catalysed by acyl-CoA dehydrogenase: SL003B_3801.
5-Carboxy-2-pentenoyl-CoA => (3S)-3-Hydroxyadipyl-CoA. 5-Carboxy-2-pentenoyl-CoA + H2O <=> (3S)-3-Hydroxyadipyl-CoA (R06942, EC 4.2.1.17). Catalysed by enoyl-CoA hydratase: SL003B_4332; 3-hydroxyacyl-CoA dehydrogenase / enoyl-CoA hydratase / 3-hydroxybutyryl-CoA epimerase: fadB (SL003B_3245), SL003B_2514.
(3S)-3-Hydroxyadipyl-CoA => 3-Oxoadipyl-CoA. (3S)-3-Hydroxyadipyl-CoA + NAD+ <=> 3-Oxoadipyl-CoA + NADH + H+ (R06941, EC 1.1.1.35). Catalysed by 3-hydroxyacyl-CoA dehydrogenase / enoyl-CoA hydratase / 3-hydroxybutyryl-CoA epimerase: fadB, SL003B_2514.
